Nitrogen metabolism - Ictidomys tridecemlineatus (thirteen-lined ground squirrel)
KEGG pathway iti00910
Organism: Ictidomys tridecemlineatus (thirteen-lined ground squirrel) (Eukaryotes > Animals > Mammals > Rodents)
Derived from the reference map by orthology, which does not show that the pathway is active here.
Class: Metabolism > Energy metabolism

The biological process of the nitrogen cycle is a complex interplay among different microorganisms catalyzing different reactions, where nitrogen is found in various oxidation states ranging from +5 in nitrate to -3 in ammonia. The core nitrogen cycle involves four reduction pathways and two oxidation pathways. Nitrogen fixation is the process of reducing atmospheric molecular nitrogen to ammonia, a biologically useful reduced form incorporated into amino acids and other vital compounds. The ability of fixing atmospheric nitrogen by the nitrogenase enzyme complex is present in restricted prokaryotes (diazotrophs). The other reduction pathways are assimilatory nitrate reduction and dissimilatory nitrate reduction both for conversion to ammonia, and denitrification. Denitrification is a respiration in which nitrate or nitrite is reduced as a terminal electron acceptor under low oxygen or anoxic conditions, producing gaseous nitrogen compounds (N2, NO and N2O) to the atmosphere. The two oxidation pathways are nitrification and anaerobic ammonium oxidation (anammox). Nitrification is the oxidation of ammonia (NH3) with oxygen into nitrite followed by the oxidation of nitrite into nitrate. The first step is performed by ammonia-oxidizing microorganisms (e.g., Nitrosomonas and Nitrosococcus) and the second step by nitrite-oxidizing microorganisms (e.g., Nitrobacter). Anammox is a biochemical process of oxidizing ammonium (NH4+) into dinitrogen gas (N2) using nitrite as an electron acceptor. It occurs in the anammoxosome, a membrane bound compartment inside the cytoplasm, of anammox bacteria (e.g., Planctomycetes).

Reactions:
  Ammonia => Carbamoyl phosphate. 2 ATP + Ammonia + CO2 + H2O <=> 2 ADP + Orthophosphate + Carbamoyl phosphate (R00149, EC 6.3.4.16). Catalysed by carbamoyl-phosphate synthase (ammonia): Cps1 (101969408).
  Ammonia => L-Glutamine. ATP + L-Glutamate + Ammonia <=> ADP + Orthophosphate + L-Glutamine (R00253, EC 6.3.1.2). Catalysed by glutamine synthetase: Glul (101970884).
  L-Glutamate <=> Ammonia. L-Glutamate + NAD+ + H2O <=> 2-Oxoglutarate + Ammonia + NADH + H+ (R00243, EC 1.4.1.3). Catalysed by glutamate dehydrogenase (NAD(P)+): Glud1 (101972703).
  L-Glutamate <=> Ammonia. L-Glutamate + NADP+ + H2O <=> 2-Oxoglutarate + Ammonia + NADPH + H+ (R00248, EC 1.4.1.3). Catalysed by glutamate dehydrogenase (NAD(P)+): Glud1.
  CO2 => HCO3-. HCO3- + H+ <=> CO2 + H2O (R10092, EC 4.2.1.1). Catalysed by carbonic anhydrase: Ca12 (101956990), Ca8 (101959034), Ca5b (101963754), Ca6 (101965071), Ca5a (101969047), Ca7 (101969064), Ca14 (101969890), 101973849, Ca13 (101976172), Ca9 (101976446), Ca1 (101976456), Ca3 (101976734); carbonic anhydrase 2: Ca2 (101977189); carbonic anhydrase 4: Ca4 (101976522).
